glycolysis IV (plant cytosol)

Organism: Phyllostachys edulis
Source: MosobambooCyc enzyme list, placed on PMN pathways by enzyme name (computationally predicted pathway/genome database)

Steps:
1. ATP + β-D-fructofuranose 6-phosphate => H+ + ADP + β-D-fructofuranose 1,6-bisphosphate (EC 2.7.1.11; 6PFRUCTPHOS-RXN)
   enzyme: 6-phosphofructokinase, encoded by PH02Gene25553, PH02Gene14943, PH02Gene27582, PH02Gene24841, PH02Gene06783, PH02Gene08200, PH02Gene30160, PH02Gene40103, PH02Gene29232, PH02Gene43264, PH02Gene20548, PH02Gene21133, PH02Gene21134, PH02Gene21135, PH02Gene04006, PH02Gene27739, PH02Gene33951, PH02Gene16337, PH02Gene19471, PH02Gene06295, PH02Gene08036, PH02Gene19636, PH02Gene36929
2. β-D-fructofuranose 6-phosphate + diphosphate => H+ + phosphate + β-D-fructofuranose 1,6-bisphosphate (EC 2.7.1.90; 2.7.1.90-RXN)
   enzyme: diphosphate:fructose-6-phosphate 1-phosphotransferase, encoded by PH02Gene31995, PH02Gene04871, PH02Gene01092, PH02Gene16793, PH02Gene04299, PH02Gene22834, PH02Gene13619, PH02Gene34130, PH02Gene13353, PH02Gene09181, PH02Gene09148, PH02Gene40066, PH02Gene28377, PH02Gene05251, PH02Gene19053, PH02Gene02710, PH02Gene07328
3. β-D-fructofuranose 1,6-bisphosphate <=> glycerone phosphate + D-glyceraldehyde 3-phosphate (EC 4.1.2.13; F16ALDOLASE-RXN)
   enzyme: fructose-bisphosphate aldolase, encoded by PH02Gene13951, PH02Gene09444, PH02Gene13241, PH02Gene17733, PH02Gene12322, PH02Gene35962, PH02Gene35243, PH02Gene16146, PH02Gene16148, PH02Gene46367, PH02Gene13607, PH02Gene38568
   follows step 1
4. glycerone phosphate <=> D-glyceraldehyde 3-phosphate (EC 5.3.1.1; TRIOSEPISOMERIZATION-RXN)
   enzyme: triose-phosphate isomerase, encoded by PH02Gene40638, PH02Gene04071, PH02Gene04989, PH02Gene47376, PH02Gene05123, PH02Gene31528, PH02Gene28968, PH02Gene07927, PH02Gene50424, PH02Gene49201, PH02Gene10386, PH02Gene29729, PH02Gene01719, PH02Gene45841, PH02Gene28763
5. D-glyceraldehyde 3-phosphate + phosphate + NAD+ <=> H+ + 3-phospho-D-glyceroyl phosphate + NADH (EC 1.2.1.12; GAPOXNPHOSPHN-RXN)
   enzyme: glyceraldehyde-3-phosphate dehydrogenase, encoded by PH02Gene17452, PH02Gene20510, PH02Gene24677, PH02Gene42815, PH02Gene05321, PH02Gene05896, PH02Gene09108, PH02Gene14009, PH02Gene08190, PH02Gene12335, PH02Gene13970, PH02Gene00850, PH02Gene45592, PH02Gene24395, PH02Gene49052, PH02Gene11124, PH02Gene39973, PH02Gene37164, PH02Gene28516, PH02Gene10057, PH02Gene11332, PH02Gene35050, PH02Gene02613, PH02Gene02213, PH02Gene03238, PH02Gene08933, PH02Gene23844
   follows step 3
6. 3-phospho-D-glyceroyl phosphate + ADP <=> 3-phospho-D-glycerate + ATP (EC 2.7.2.3; PHOSGLYPHOS-RXN)
   enzyme: phosphoglycerate kinase, encoded by PH02Gene17450, PH02Gene39343, PH02Gene09115, PH02Gene09116, PH02Gene09117, PH02Gene09118, PH02Gene42166, PH02Gene21019, PH02Gene30125, PH02Gene20862, PH02Gene02303, PH02Gene34323, PH02Gene03877, PH02Gene02355
7. D-glyceraldehyde 3-phosphate + NADP+ + H2O => 2 H+ + 3-phospho-D-glycerate + NADPH (EC 1.2.1.9; 1.2.1.9-RXN)
   enzyme: NADP-dependent glyceraldehyde-3-phosphate dehydrogenase, encoded by PH02Gene17664, PH02Gene32707, PH02Gene44982, PH02Gene20532, PH02Gene18776
   follows step 4
8. 3-phospho-D-glycerate <=> 2-phospho-D-glycerate (EC 5.4.2.12; 3PGAREARR-RXN)
   enzyme: 2,3-bisphosphoglycerate-independent phosphoglycerate mutase, encoded by PH02Gene19297, PH02Gene04463, PH02Gene05552, PH02Gene05553, PH02Gene12391, PH02Gene18512, PH02Gene03713, PH02Gene03718, PH02Gene03719
   follows step 6
9. 2-phospho-D-glycerate <=> phosphoenolpyruvate + H2O (EC 4.2.1.11; 2PGADEHYDRAT-RXN)
   enzyme: enolase, encoded by PH02Gene00228, PH02Gene04405, PH02Gene14126, PH02Gene07708, PH02Gene15536, PH02Gene32926, PH02Gene43204, PH02Gene23975, PH02Gene13082, PH02Gene03493, PH02Gene47374, PH02Gene25686, PH02Gene03379, PH02Gene03380, PH02Gene40307, PH02Gene13004, PH02Gene10848, PH02Gene27636
10. H+ + phosphoenolpyruvate + ADP => pyruvate + ATP (EC 2.7.1.40; PEPDEPHOS-RXN)
   enzyme: pyruvate kinase, encoded by PH02Gene03563, PH02Gene46404, PH02Gene12924, PH02Gene45851, PH02Gene16013, PH02Gene20892, PH02Gene29406, PH02Gene12784, PH02Gene41669, PH02Gene20299, PH02Gene47730, PH02Gene35427, PH02Gene15932, PH02Gene11817, PH02Gene18623, PH02Gene23717, PH02Gene18640, PH02Gene09842, PH02Gene41698, PH02Gene47484, PH02Gene12272, PH02Gene19555, PH02Gene30331, PH02Gene33941, PH02Gene38290, PH02Gene40830, PH02Gene00309, PH02Gene49259, PH02Gene50270, PH02Gene07664, PH02Gene40600, PH02Gene42269

Genes (172): PH02Gene25553, PH02Gene14943, PH02Gene27582, PH02Gene24841, PH02Gene06783, PH02Gene08200, PH02Gene30160, PH02Gene40103, PH02Gene29232, PH02Gene43264, PH02Gene20548, PH02Gene21133, PH02Gene21134, PH02Gene21135, PH02Gene04006, PH02Gene27739, PH02Gene33951, PH02Gene16337, PH02Gene19471, PH02Gene06295, PH02Gene08036, PH02Gene19636, PH02Gene36929, PH02Gene31995, PH02Gene04871, PH02Gene01092, PH02Gene16793, PH02Gene04299, PH02Gene22834, PH02Gene13619, PH02Gene34130, PH02Gene13353, PH02Gene09181, PH02Gene09148, PH02Gene40066, PH02Gene28377, PH02Gene05251, PH02Gene19053, PH02Gene02710, PH02Gene07328, PH02Gene13951, PH02Gene09444, PH02Gene13241, PH02Gene17733, PH02Gene12322, PH02Gene35962, PH02Gene35243, PH02Gene16146, PH02Gene16148, PH02Gene46367, PH02Gene13607, PH02Gene38568, PH02Gene40638, PH02Gene04071, PH02Gene04989, PH02Gene47376, PH02Gene05123, PH02Gene31528, PH02Gene28968, PH02Gene07927, PH02Gene50424, PH02Gene49201, PH02Gene10386, PH02Gene29729, PH02Gene01719, PH02Gene45841, PH02Gene28763, PH02Gene17452, PH02Gene20510, PH02Gene24677, PH02Gene42815, PH02Gene05321, PH02Gene05896, PH02Gene09108, PH02Gene14009, PH02Gene08190, PH02Gene12335, PH02Gene13970, PH02Gene00850, PH02Gene45592, PH02Gene24395, PH02Gene49052, PH02Gene11124, PH02Gene39973, PH02Gene37164, PH02Gene28516, PH02Gene10057, PH02Gene11332, PH02Gene35050, PH02Gene02613, PH02Gene02213, PH02Gene03238, PH02Gene08933, PH02Gene23844, PH02Gene17450, PH02Gene39343, PH02Gene09115, PH02Gene09116, PH02Gene09117, PH02Gene09118, PH02Gene42166, PH02Gene21019, PH02Gene30125, PH02Gene20862, PH02Gene02303, PH02Gene34323, PH02Gene03877, PH02Gene02355, PH02Gene17664, PH02Gene32707, PH02Gene44982, PH02Gene20532, PH02Gene18776, PH02Gene19297, PH02Gene04463, PH02Gene05552, PH02Gene05553, PH02Gene12391, PH02Gene18512, PH02Gene03713, PH02Gene03718, PH02Gene03719, PH02Gene00228, PH02Gene04405, PH02Gene14126, PH02Gene07708, PH02Gene15536, PH02Gene32926, PH02Gene43204, PH02Gene23975, PH02Gene13082, PH02Gene03493, PH02Gene47374, PH02Gene25686, PH02Gene03379, PH02Gene03380, PH02Gene40307, PH02Gene13004, PH02Gene10848, PH02Gene27636, PH02Gene03563, PH02Gene46404, PH02Gene12924, PH02Gene45851, PH02Gene16013, PH02Gene20892, PH02Gene29406, PH02Gene12784, PH02Gene41669, PH02Gene20299, PH02Gene47730, PH02Gene35427, PH02Gene15932, PH02Gene11817, PH02Gene18623, PH02Gene23717, PH02Gene18640, PH02Gene09842, PH02Gene41698, PH02Gene47484, PH02Gene12272, PH02Gene19555, PH02Gene30331, PH02Gene33941, PH02Gene38290, PH02Gene40830, PH02Gene00309, PH02Gene49259, PH02Gene50270, PH02Gene07664, PH02Gene40600, PH02Gene42269

Identifier: PWY-1042
Synonyms: glycolysis 4
Pathway class: Glycolysis
Part of: superpathway of cytosolic glycolysis (plants), pyruvate dehydrogenase and TCA cycle
Linked pathways: β-D-fructofuranose 6-phosphate -> sucrose degradation III (sucrose invertase)
Evidence in the reference record: computational

Summary (from the reference record of this pathway):
General Background Glycolysis, which was first studied as a pathway for the utilization of glucose, is one of the components of central metabolism, the other two being the pentose phosphate pathway and the TCA cycle II (plants and fungi). As such, its functioning is essential under all conditions of growth because it produces six (β-D-glucose 6-phosphate, β-D-fructofuranose 6-phosphate, glycerone phosphate, 3-phospho-D-glycerate, phosphoenolpyruvate, and pyruvate) of the 13 precursor metabolites that are the starting materials for the biosynthesis of building blocks for macromolecules and other needed small molecules. Glycolysis can be found, if at least in part, in all organisms. Glycolysis has evolved as a catabolic anaerobic pathway that fulfills two essential functions: i) it oxidizes hexoses to generate ATP, reductants and pyruvate, and ii) it is an amphibolic pathway (pathway that involves both catabolism and anabolism) because it can reversibly produce hexoses from various low-molecular weight molecules. Because various degradation pathways feed into glycolysis at many different points, glycolysis or portions of it run in the forward or reverse direction, depending on the carbon source being utilized, in order to satisfy the cell's need for precursor metabolites. This switching of direction is possible because all but two of the enzymatic reactions comprising glycolysis are reversible, and the conversions catalyzed by the two exceptions are rendered functionally reversible by other enzymes (fructose-1,6-bisphosphatase I and phosphoenolpyruvate synthetase) that catalyze different irreversible reactions flowing in the opposite direction. About This Pathway In plants, glycolysis is the predominant pathway fueling respiration (see TCA cycle I (prokaryotic)) because, unlike animal mitochondria, plant mitochondria rarely respire fatty acids. In plants, this pathway occurs in two different subcellular locations: the cytosol and plastids, which are the sites of sucrose degradation III (sucrose invertase) and starch degradation I, respectively. Whereas the plastidic glycolysis pathway (see glycolysis I (from glucose 6-phosphate)) is identical to the conventional microbial glycolysis, the cytosolic pathway (i.e. this pathway) is slightly modified. These pathways can interact with one another though the action of highly selective transporters present in the inner plastid envelope. In chloroplasts in the dark, as well as in plastids of non-photosynthetic tissues, the primary function of glycolysis I (from glucose 6-phosphate) is the degradation of starch to generate carbon skeletons, reductants and ATP for anabolic pathways such as that of fatty acid biosynthesis initiation I via pyruvate decarboxylation to acetyl CoA. In the cytosol, the same products are generated from the degradation of sucrose. In the cytosol, there are two alternative reactions to the plastidic pathway: EC 2.7.1.90 and EC 1.2.1.9. The former represents an alternative to EC 2.7.1.11; this reaction utilizes diphosphate rather than ATP to convert β-D-fructofuranose 6-phosphate to β-D-fructofuranose 1,6-bisphosphate. The plant cytosol lacks soluble inorganic alkaline pyrophosphatases (PPiases) and, consequently, contains higher concentrations of diphosphate (up to 0.3 mM ). It has been proposed that the utilization of pyrophosphate rather than that of ATP in glycolysis is favored under nutritional Pi deprivation or oxygen deficiency [PMID 15012287]. The latter reaction, EC 1.2.1.9, provides a bypass between D-glyceraldehyde 3-phosphate and 3-phospho-D-glycerate, which allows for their conversion without phosphorylation by a non-phosphorylating glyceraldehyde 3-P dehydrogenase [PMID 15012287, 16927206]. This reaction produces NADPH but not ATP.
